Organism: Propioniciclava sinopodophylli. Proteins placed by automatic annotation (unreviewed entries).

Sub-pathway: UDP from UMP (UMPK route)
Step 1 of 1: UMP kinase (EC 2.7.4.22). Genes: pyrH (ET989_09030, A0A4Q9KCV4)
  UMP + ATP = UDP + ADP [RHEA:24400]

Sub-pathway: CTP from UDP
Step 2 of 2: CTP synthase (glutamine hydrolyzing) (EC 6.3.4.2). Genes: pyrG (ET989_13705, A0A4V2JS66)
  UTP + L-glutamine + ATP + H2O = CTP + L-glutamate + ADP + phosphate + 2 H(+) [RHEA:26426]
  UTP + NH4(+) + ATP = CTP + ADP + phosphate + 2 H(+) [RHEA:16597]
  L-glutamine + H2O = L-glutamate + NH4(+) [RHEA:15889]

Pathway: CTP biosynthesis via de novo pathway (pyrimidine metabolism) in Propioniciclava sinopodophylli.
